Organism: Rattus norvegicus (translated from human by orthology)
Evidence: text mining, prediction, high-throughput screens or automatic expansion of pathway diagrams; not curated as such by hand

Text-mined or predicted regulation:
1. Transcription factors without a cited paper, each regulates transcription of [this gene product]: A0A8I5ZMQ8, Egr1, Ets1, Foxa1, Tfap2c [PAZAR, DoRothEA confidence D]; A6K2T4 [ReMap, DoRothEA confidence D]; Fos [JASPAR, PAZAR, DoRothEA confidence C]; Max, Usf2 [ENCODE-proximal]

Target: A6J1M0
Identifier: A6J1M0